A KEGG organism pathway
Organism: Sphingopyxis granuli (Prokaryotes > Bacteria > Alphaproteobacteria > Sphingopyxis)
The steps and any description are KEGG's general ones. This genome's genes are matched to them by orthology.

Reaction sequence 1
Step 1: L-Aspartate => Iminoaspartate. L-Aspartate + Oxygen <=> Iminoaspartate + Hydrogen peroxide (R00481, EC 1.4.3.16). Catalysed by L-aspartate oxidase: nadB (SGRAN_4030). Alternatively: L-Aspartate + NAD+ <=> Iminoaspartate + NADH + H+ (R07410, EC 1.4.1.21). Catalysed by aspartate dehydrogenase: nadX (SGRAN_3560). Alternatively: L-Aspartate + NADP+ <=> Iminoaspartate + NADPH + H+ (R07407, EC 1.4.1.21). Catalysed by aspartate dehydrogenase: nadX.
Step 2: Iminoaspartate => Quinolinate. Quinolinate + 2 H2O + Orthophosphate <=> Iminoaspartate + Glycerone phosphate (R04292, EC 2.5.1.72). Catalysed by quinolinate synthase: nadA (SGRAN_1256).
Step 3: Quinolinate => Nicotinate D-ribonucleotide. Nicotinate D-ribonucleotide + Diphosphate + CO2 <=> Quinolinate + 5-Phospho-alpha-D-ribose 1-diphosphate (R03348, EC 2.4.2.19). Catalysed by nicotinate-nucleotide pyrophosphorylase (carboxylating): nadC (SGRAN_1925).
Step 4: Nicotinate D-ribonucleotide <=> Deamino-NAD+. ATP + Nicotinate D-ribonucleotide <=> Diphosphate + Deamino-NAD+ (R03005, EC 2.7.7.18). Catalysed by nicotinate-nucleotide adenylyltransferase: nadD (SGRAN_0787).
Step 5: Deamino-NAD+ => NAD+. ATP + Deamino-NAD+ + Ammonia <=> AMP + Diphosphate + NAD+ (R00189, EC 6.3.1.5). Catalysed by NAD+ synthase: nadE (SGRAN_0339).

Further reactions
Maleic acid <=> Fumarate (R01087, EC 5.2.1.1). Catalysed by maleate isomerase: maiA2 (SGRAN_2937).
Succinate semialdehyde => Succinate. Succinate semialdehyde + NAD+ + H2O <=> Succinate + NADH + H+ (R00713, EC 1.2.1.16). Catalysed by succinate-semialdehyde dehydrogenase / glutarate-semialdehyde dehydrogenase: gabD (SGRAN_3293), gabD2 (SGRAN_3346).
Succinate semialdehyde => Succinate. Succinate semialdehyde + NADP+ + H2O <=> Succinate + NADPH + H+ (R00714, EC 1.2.1.16, 1.2.1.79). Catalysed by succinate-semialdehyde dehydrogenase / glutarate-semialdehyde dehydrogenase: gabD, gabD2.
Nicotinate D-ribonucleotide => Nicotinate D-ribonucleoside. Nicotinate D-ribonucleotide + H2O <=> Nicotinate D-ribonucleoside + Orthophosphate (R03346, EC 3.1.3.5). Catalysed by 5'/3'-nucleotidase: surE (SGRAN_1668).
Deamino-NAD+ => Nicotinate D-ribonucleotide. Deamino-NAD+ + H2O <=> AMP + Nicotinate D-ribonucleotide (R03004, EC 3.6.1.22, 3.6.1.9). Catalysed by NAD+ diphosphatase: SGRAN_0775; nucleoside triphosphate diphosphatase: mazG (SGRAN_2212).
NAD+ => Nicotinamide D-ribonucleotide. NAD+ + H2O <=> AMP + Nicotinamide D-ribonucleotide (R00103, EC 3.6.1.22, 3.6.1.9). Catalysed by NAD+ diphosphatase: SGRAN_0775; nucleoside triphosphate diphosphatase: mazG.
Nicotinamide D-ribonucleotide <=> NAD+. ATP + Nicotinamide D-ribonucleotide <=> Diphosphate + NAD+ (R00137, EC 2.7.7.18). Catalysed by nicotinate-nucleotide adenylyltransferase: nadD.
NAD+ => NADP+. ATP + NAD+ <=> ADP + NADP+ (R00104, EC 2.7.1.23). Catalysed by NAD+ kinase: nadK (SGRAN_3170).
NAD+ => Nicotinamide. NAD+ + Histone N6-acetyl-L-lysine + H2O <=> Nicotinamide + Histone-L-lysine + O-Acetyl-ADP-ribose + H+ (R10633, EC 2.3.1.286). Catalysed by NAD-dependent protein deacetylase/lipoamidase: cobB2 (SGRAN_0705).
NAD+ => Nicotinamide. NAD+ + Protein N6-acetyl-L-lysine + H2O <=> Nicotinamide + Protein lysine + O-Acetyl-ADP-ribose + H+ (R10634, EC 2.3.1.286). Catalysed by NAD-dependent protein deacetylase/lipoamidase: cobB2.
NAD+ <=> NADP+. NADPH + NAD+ + H+ <=> NADP+ + NADH + H+ (R13176, EC 7.1.1.1). Catalysed by proton-translocating NAD(P)+ transhydrogenase subunit alpha: pntA (SGRAN_2091), pntA2 (SGRAN_2092); proton-translocating NAD(P)+ transhydrogenase subunit beta: pntB (SGRAN_2093).
Nicotinamide D-ribonucleotide => Nicotinate D-ribonucleotide. Nicotinamide D-ribonucleotide + H2O <=> Nicotinate D-ribonucleotide + Ammonia (R02322, EC 3.5.1.42). Catalysed by nicotinamide-nucleotide amidase: cinA (SGRAN_1800), cinA2 (SGRAN_2203).
Nicotinamide D-ribonucleotide => Nicotinamide-beta-riboside. Nicotinamide D-ribonucleotide + H2O <=> Nicotinamide-beta-riboside + Orthophosphate (R02323, EC 3.1.3.5). Catalysed by 5'/3'-nucleotidase: surE.

Name of this pathway: Nicotinate and nicotinamide metabolism - Sphingopyxis granuli
KEGG pathway sgi00760
Class: Metabolism > Metabolism of cofactors and vitamins

Modules complete in this genome
NAD biosynthesis, aspartate => quinolinate => NAD (M00115)
